One subsystem of Hypericibacter-adhaerens (paromita98/RECONSTRUCTION-OF-GENOME-SCALE-METABOLIC-MODEL), a genome-scale metabolic model of Hypericibacter adhaerens: 4 reactions and 1 gene.

reaction | equation | compartment | EC | gene rule | PMID
Isocitrate:NAD+ oxidoreductase (decarboxylating) | NAD + Isocitrate -> CO2 + NADH + 2-Oxoglutarate | cytosol | 1.1.1.87, 1.1.1.286 | NZ_CP042582_1_3213903_3212848 | -
(1R,2S)-1-hydroxybutane-1,2,4-tricarboxylate:NAD+ oxidoreductase (decarboxylating) | NAD + Homoisocitrate -> CO2 + NADH + 2-Oxoadipate | cytosol | 1.1.1.87, 1.1.1.286 | NZ_CP042582_1_3213903_3212848 | -
Isocitrate:NAD+ oxidoreductase (decarboxylating) | NAD + D-threo-Isocitric acid -> CO2 + NADH + 2-Oxoglutarate | cytosol | 1.1.1.87, 1.1.1.286 | NZ_CP042582_1_3213903_3212848 | -
Isocitrate:NAD+ oxidoreductase (decarboxylating) | NAD + D-erythro-Isocitric acid -> CO2 + NADH + 2-Oxoglutarate | cytosol | 1.1.1.87, 1.1.1.286 | NZ_CP042582_1_3213903_3212848 | -

Subsystem: coenzyme B biosynthesis